Organism: Rosistilla carotiformis. Proteins placed by automatic annotation (unreviewed entries).

Member: phosphatidylglycerol--prolipoprotein diacylglyceryl transferase (EC 2.5.1.145). Genes: lgt (Poly24_45630, A0A518JZ55)
  L-cysteinyl-[prolipoprotein] + a 1,2-diacyl-sn-glycero-3-phospho-(1'-sn-glycerol) = an S-1,2-diacyl-sn-glyceryl-L-cysteinyl-[prolipoprotein] + sn-glycerol 1-phosphate + H(+) [RHEA:56712]

Pathway: lipoprotein biosynthesis (diacylglyceryl transfer) (protein modification) in Rosistilla carotiformis.
